Biotin biosynthesis in Pseudomonas frederiksbergensis

Class: Cofactor biosynthesis. Proteins placed by automatic annotation (unreviewed entries).

Sub-pathway: 7,8-diaminononanoate from 8-amino-7-oxononanoate (SAM route)
Step 1 of 1: adenosylmethionine--8-amino-7-oxononanoate transaminase (EC 2.6.1.62). Genes: bioA (BLL42_16095, A0A1J0EM41), bioA (BK666_26525, A0A423JRB7)
  (8S)-8-amino-7-oxononanoate + S-adenosyl-L-methionine = S-adenosyl-4-methylsulfanyl-2-oxobutanoate + (7R,8S)-7,8-diammoniononanoate [RHEA:16861]

Sub-pathway: biotin from 7,8-diaminononanoate
Step 1 of 2: dethiobiotin synthase (EC 6.3.3.3). Genes: bioD (BLL42_16270, A0A1J0EN34), bioD (BK666_21895, A0A423JYK2)
  (7R,8S)-7,8-diammoniononanoate + CO2 + ATP = (4R,5S)-dethiobiotin + ADP + phosphate + 3 H(+) [RHEA:15805]
Step 2 of 2: biotin synthase (EC 2.8.1.6). Genes: bioB (BLL42_16250, A0A1J0EMB7), bioB (BK666_21915, A0A423JYM5)
  (4R,5S)-dethiobiotin + (sulfur carrier)-SH + 2 reduced [2Fe-2S]-[ferredoxin] + 2 S-adenosyl-L-methionine = (sulfur carrier)-H + biotin + 2 5'-deoxyadenosine + 2 L-methionine + 2 oxidized [2Fe-2S]-[ferredoxin] [RHEA:22060]

Not placed at a step:
Member: malonyl-[acyl-carrier protein] O-methyltransferase (EC 2.1.1.197). Genes: bioC (BLL42_16265, A0A1J0EMT9), bioC (BK666_21900, A0A423JYN7)
  malonyl-[ACP] + S-adenosyl-L-methionine = malonyl-[ACP] methyl ester + S-adenosyl-L-homocysteine [RHEA:17105]
Member: 8-amino-7-oxononanoate synthase (EC 2.3.1.47). Genes: bioF (BLL42_16255, A0A1J0EM69), bioF (BK666_21910, A0A423JYL5)
  6-carboxyhexanoyl-[ACP] + L-alanine + H(+) = (8S)-8-amino-7-oxononanoate + holo-[ACP] + CO2 [RHEA:42288]
